Pathway: Benzoate degradation - Aquirufa nivalisilvae
KEGG pathway psez00362
Organism: Aquirufa nivalisilvae (Prokaryotes > Bacteria > Bacteroidota > Aquirufa)
Derived from the reference map by orthology, which does not show that the pathway is active here.
Class: Metabolism > Xenobiotics biodegradation and metabolism

[Reactions]
* 3-Oxoadipyl-CoA => Succinyl-CoA + Acetyl-CoA. Succinyl-CoA + Acetyl-CoA <=> CoA + 3-Oxoadipyl-CoA (R00829, EC 2.3.1.16). Catalysed by acetyl-CoA acyltransferase: fadA (HME7025_02141).
* 3-Hydroxypimeloyl-CoA => 3-Oxopimeloyl-CoA. 3-Hydroxypimeloyl-CoA + NAD+ <=> 3-Oxopimeloyl-CoA + NADH + H+ (R05305, EC 1.1.1.35). Catalysed by 3-hydroxyacyl-CoA dehydrogenase: fadN (HME7025_02140).
* 3-Oxopimeloyl-CoA => Glutaryl-CoA. 3-Oxopimeloyl-CoA + CoA <=> Glutaryl-CoA + Acetyl-CoA (R05586, EC 2.3.1.16). Catalysed by acetyl-CoA acyltransferase: fadA.
* (S)-3-Hydroxybutanoyl-CoA => Acetoacetyl-CoA. (S)-3-Hydroxybutanoyl-CoA + NADP+ <=> Acetoacetyl-CoA + NADPH + H+ (R01976, EC 1.1.1.157). Catalysed by 3-hydroxybutyryl-CoA dehydrogenase: paaH (HME7025_01567).
* Acetoacetyl-CoA => Acetyl-CoA. 2 Acetyl-CoA <=> CoA + Acetoacetyl-CoA (R00238, EC 2.3.1.16). Catalysed by acetyl-CoA acyltransferase: fadA.
